EMBL GEMs Photobacterium proteolyticum 13 12: Fatty Acid Metabolism
Organism: Photobacterium proteolyticum 13 12
6 reactions and 5 genes.
The model file names no subsystems; reactions are grouped by the subsystem or pathway that their identifiers have in BiGG, VMH, KEGG or MetaCyc, so a group may be only a fragment of its pathway.

1. Palmitoyl CoA desaturase  n C160CoA   n C161CoA (DESAT16), EC 1.14.19.1
   H+ + Nicotinamide adenine dinucleotide phosphate - reduced + O2 + Palmitoyl-CoA (n-C16:0CoA) → 2 H2O + Hexadecenoyl-CoA (n-C16:1CoA) + Nicotinamide adenine dinucleotide phosphate  (cytosol)
   Genes: WP_075767225.1

2. Stearoyl CoA desaturase  n C180CoA   n C181CoA (DESAT18), EC 1.14.19.1
   H+ + Nicotinamide adenine dinucleotide phosphate - reduced + O2 + Stearoyl-CoA (n-C18:0CoA) → 2 H2O + Nicotinamide adenine dinucleotide phosphate + Octadecenoyl-CoA (n-C18:1CoA)  (cytosol)
   Genes: WP_075767225.1

3. Fatty acid oxidation (tetradecanoate) (FAO1)
   ATP + 7 Coenzyme A + 6 Flavin adenine dinucleotide oxidized + 6 H2O + 6 Nicotinamide adenine dinucleotide + Tetradecanoate (n-C14:0) → 7 Acetyl-CoA + AMP + 6 Flavin adenine dinucleotide reduced + 6 H+ + 6 Nicotinamide adenine dinucleotide - reduced + Diphosphate  (cytosol)
   Genes: WP_075762044.1 and WP_075762045.1 and WP_075765020.1 and WP_075768324.1

4. Fatty acid oxidation (n-C16:0) (FAO2)
   ATP + 8 Coenzyme A + 7 Flavin adenine dinucleotide oxidized + 7 H2O + Hexadecanoate (n-C16:0) + 7 Nicotinamide adenine dinucleotide → 8 Acetyl-CoA + AMP + 7 Flavin adenine dinucleotide reduced + 7 H+ + 7 Nicotinamide adenine dinucleotide - reduced + Diphosphate  (cytosol)
   Genes: WP_075762044.1 and WP_075762045.1 and WP_075765020.1 and WP_075768324.1

5. Fatty acid oxidation (octadecanoate) (FAO3)
   ATP + 9 Coenzyme A + 8 Flavin adenine dinucleotide oxidized + 8 H2O + 8 Nicotinamide adenine dinucleotide + Octadecanoate (n-C18:0) → 9 Acetyl-CoA + AMP + 8 Flavin adenine dinucleotide reduced + 8 H+ + 8 Nicotinamide adenine dinucleotide - reduced + Diphosphate  (cytosol)
   Genes: WP_075762044.1 and WP_075762045.1 and WP_075765020.1 and WP_075768324.1

6. PLCD
   H2O + Phosphatidyl 1D myo inositol → 1,2-Diacyl-sn-glycerol (dihexadecanoyl, n-C16:0) + H+ + 1D-myo-Inositol 1-phosphate  (cytosol)

Genes: WP_075767225.1, WP_075762044.1, WP_075762045.1, WP_075765020.1, WP_075768324.1